Organism: Veillonella rodentium. Proteins placed by automatic annotation (unreviewed entries).

Sub-pathway: beta-alanine from L-aspartate
Step 1 of 1: aspartate 1-decarboxylase (EC 4.1.1.11). Genes: panD (SAMEA44547418_00949, A0A239Z3F2)
  L-aspartate + H(+) = beta-alanine + CO2 [RHEA:19497]

Sub-pathway: (R)-pantothenate from (R)-pantoate and beta-alanine
Step 1 of 1: pantoate--beta-alanine ligase (AMP-forming) (EC 6.3.2.1). Genes: panC (SAMEA44547418_00950, A0A239Z1Z1)
  (R)-pantoate + beta-alanine + ATP = (R)-pantothenate + AMP + diphosphate + H(+) [RHEA:10912]

Pathway: (R)-pantothenate biosynthesis (cofactor biosynthesis) in Veillonella rodentium.
